Protein biosynthesis > translation initiation > Pre-Initiation Complex (PIC) module > eIF2 Met-tRNA binding factor activity > eIF2-alpha kinase co-activator (ILITHYIA/GCN1)
Spirodela polyrhiza, MapMan bin assignment (PLAZA 5.0)

Identifier: 17.4.1.2.6
Parent bin: Protein biosynthesis > translation initiation > Pre-Initiation Complex (PIC) module > eIF2 Met-tRNA binding factor activity

Genes assigned to this bin (1):
- Spipo1G0012600
